Urea degradation in Pseudohaemophilus paraphrohaemolyticus

Class: Nitrogen metabolism. Proteins placed by automatic annotation (unreviewed entries).

Sub-pathway: CO(2) and NH(3) from urea (urease route)
Step 1 of 1: urease (EC 3.5.1.5). Genes: ureA (DPV92_06955, A0A369ZMN0), ureB (DPV92_06950, A0A369ZN76), ureC (DPV92_06945, A0A369ZSG4)
  urea + 2 H2O + H(+) = hydrogencarbonate + 2 NH4(+) [RHEA:20557]
